Siroheme biosynthesis in Trinickia symbiotica

Class: Porphyrin-containing compound metabolism. Proteins placed by automatic annotation (unreviewed entries).

Other members. Genes: cobA (C0Z20_15010, A0A2N7X3D1)
